L-arginine biosynthesis in Nesterenkonia sandarakina

Class: Amino-acid biosynthesis. Proteins placed by automatic annotation (unreviewed entries).

Sub-pathway: N(2)-acetyl-L-ornithine from L-glutamate
Step 1 of 4: amino-acid N-acetyltransferase (EC 2.3.1.1); glutamate N-acetyltransferase (EC 2.3.1.35). Genes: argJ (BCL67_11616, A0A2T0YEB4), argJ (HNR11_002556, A0A7Z0J430)
  L-glutamate + acetyl-CoA = N-acetyl-L-glutamate + CoA + H(+) [RHEA:24292]
  N(2)-acetyl-L-ornithine + L-glutamate = N-acetyl-L-glutamate + L-ornithine [RHEA:15349]
Step 2 of 4: acetylglutamate kinase (EC 2.7.2.8). Genes: argB (BCL67_11615, A0A2T0YE88), argB (HNR11_002555, A0A7Z0J4F6)
  N-acetyl-L-glutamate + ATP = N-acetyl-L-glutamyl 5-phosphate + ADP [RHEA:14629]
Step 3 of 4: N-acetyl-gamma-glutamyl-phosphate reductase (EC 1.2.1.38). Genes: argC (BCL67_11617, A0A2T0YEI8), argC (HNR11_002557, A0A7Z0J4P2)
  N-acetyl-L-glutamate 5-semialdehyde + phosphate + NADP(+) = N-acetyl-L-glutamyl 5-phosphate + NADPH + H(+) [RHEA:21588]

Sub-pathway: carbamoyl phosphate from bicarbonate
Step 1 of 1: carbamoyl-phosphate synthase (glutamine-hydrolyzing) (EC 6.3.5.5). Genes: carA (BCL67_10750, A0A2T0YLI0), carA (HNR11_002077, A0A7Z0J494)
  hydrogencarbonate + L-glutamine + 2 ATP + H2O = carbamoyl phosphate + L-glutamate + 2 ADP + phosphate + 2 H(+) [RHEA:18633]
  L-glutamine + H2O = L-glutamate + NH4(+) [RHEA:15889]
Step 1 of 1: carbamoyl-phosphate synthase (glutamine-hydrolyzing) (EC 6.3.5.5); carbamoyl-phosphate synthase (ammonia) (EC 6.3.4.16). Genes: carB (BCL67_10749, A0A2T0YLH3), carB (HNR11_002078, A0A7Z0E9S5)
  hydrogencarbonate + L-glutamine + 2 ATP + H2O = carbamoyl phosphate + L-glutamate + 2 ADP + phosphate + 2 H(+) [RHEA:18633]
  hydrogencarbonate + NH4(+) + 2 ATP = carbamoyl phosphate + 2 ADP + phosphate + 2 H(+) [RHEA:18029]

Sub-pathway: L-arginine from L-ornithine and carbamoyl phosphate
Step 2 of 3: argininosuccinate synthase (EC 6.3.4.5). Genes: argG (BCL67_12410, A0A2T0YBL6), argG (HNR11_002550, A0A7Z0EAQ4)
  L-citrulline + L-aspartate + ATP = 2-(N(omega)-L-arginino)succinate + AMP + diphosphate + H(+) [RHEA:10932]
Step 3 of 3: argininosuccinate lyase (EC 4.3.2.1). Genes: argH (BCL67_1249, A0A2T0YBK0), argH (HNR11_002549, A0A7Z0EAH1)
  2-(N(omega)-L-arginino)succinate = fumarate + L-arginine [RHEA:24020]

Not placed at a step:
Other members. Genes: argR (BCL67_11612, A0A2T0YE44), argR (HNR11_002552, A0A7Z0EAD7)
